Organism: Streptococcus ferus. Proteins placed by automatic annotation (unreviewed entries).

Member: acyl phosphate:glycerol-3-phosphate acyltransferase (EC 2.3.1.275). Genes: plsY (NCTC12278_00826, A0A2X3W8R9)
  an acyl phosphate + sn-glycerol 3-phosphate = a 1-acyl-sn-glycero-3-phosphate + phosphate [RHEA:34075]
Member: phosphate acyltransferase (EC 2.3.1.274). Genes: plsX (NCTC12278_00042, A0A2X3XUI6)
  a fatty acyl-[ACP] + phosphate = an acyl phosphate + holo-[ACP] [RHEA:42292]

Pathway: phospholipid metabolism (lipid metabolism) in Streptococcus ferus.
